Organism: Triticum dicoccoides
Source: MapMan bin assignment (PLAZA 5.0)

Genes assigned to this bin (3):
- LOC119355580 (mitochondrial pyruvate carrier 1-like)
- LOC119363331 (mitochondrial pyruvate carrier 1-like)
- LOC119364745 (mitochondrial pyruvate carrier 1-like)

MapMan bin: Lipid metabolism > fatty acid biosynthesis > citrate shuttle > MPC pyruvate carrier complex > component MPC1
Identifier: 5.1.1.5.1
Parent bin: Lipid metabolism > fatty acid biosynthesis > citrate shuttle > MPC pyruvate carrier complex
